Organism: Apibacter muscae. Proteins placed by automatic annotation (unreviewed entries).

Sub-pathway: menaquinol from 1,4-dihydroxy-2-naphthoate
Step 1 of 2: 1,4-dihydroxy-2-naphthoate polyprenyltransferase (EC 2.5.1.74). Genes: menA (ETU09_01035, A0A563DK83)
  an all-trans-polyprenyl diphosphate + 1,4-dihydroxy-2-naphthoate + H(+) = a 2-demethylmenaquinol + CO2 + diphosphate [RHEA:26478]
Step 2 of 2: demethylmenaquinone methyltransferase (EC 2.1.1.163). Genes: ubiE (ETU09_02140, A0A563DI88)
  a 2-demethylmenaquinol + S-adenosyl-L-methionine = a menaquinol + S-adenosyl-L-homocysteine + H(+) [RHEA:42640]

Not placed at a step:
Member: 2-succinyl-5-enolpyruvyl-6-hydroxy-3-cyclohexene-1-carboxylic-acid synthase (EC 2.2.1.9). Genes: menD (ETU09_06800, A0A563DBV7)
  isochorismate + 2-oxoglutarate + H(+) = 5-enolpyruvoyl-6-hydroxy-2-succinyl-cyclohex-3-ene-1-carboxylate + CO2 [RHEA:25593]
Member: 1,4-dihydroxy-2-naphthoyl-CoA synthase (EC 4.1.3.36). Genes: menB (ETU09_01500, A0A563DKG3)
  2-succinylbenzoyl-CoA + H(+) = 1,4-dihydroxy-2-naphthoyl-CoA + H2O [RHEA:26562]

Pathway: menaquinone biosynthesis (quinol/quinone metabolism) in Apibacter muscae.
